Organism: Triticum turgidum

Inferred computationally, by protein orthology, from the curated rice pathway; names of forms and residue numbers follow that pathway's proteins.

Steps:

Step 1. glutamate synthase (NADPH)
Reaction: L-Gln + 2OG + NADPH + H+ → 2 L-Glu + NADP+
Takes place in: plastid stroma
Enzyme or catalyst: glutamate synthase (NADPH) [cytosol], glutamate synthase (NADPH) activity (EC 1.4.1.13)
Where:
  L-Gln = L-glutamine zwitterion
  2OG = 2-oxoglutarate(2-)
  L-Glu = L-glutamate(1-)
  glutamate synthase (NADPH) = any of Homologues of hydroxyacid oxidase 1 (LOC_OS07G42440.1), Homologues of hydroxyacid oxidase 1 (LOC_OS04G53210.1), Homologues of hydroxyacid oxidase 1 (LOC_OS03G57220.1), TRITD2Bv1G119070
  Homologues of hydroxyacid oxidase 1 (LOC_OS07G42440.1) = any of TRITD5Bv1G149590, TRITD5Av1G160040, TRITD2Bv1G065540, TRITD2Av1G054000
  Homologues of hydroxyacid oxidase 1 (LOC_OS04G53210.1) = any of TRITD2Bv1G224020, TRITD2Av1G261200
  Homologues of hydroxyacid oxidase 1 (LOC_OS03G57220.1) = any of TRITD5Bv1G211520, TRITD2Av1G136220, TRITD5Av1G214990

Genes (10): TRITD2Av1G054000, TRITD2Av1G136220, TRITD2Av1G261200, TRITD2Bv1G065540, TRITD2Bv1G119070, TRITD2Bv1G224020, TRITD5Av1G160040, TRITD5Av1G214990, TRITD5Bv1G149590, TRITD5Bv1G211520

Name of the pathway: Glutamate biosynthesis I
Plant Reactome R-TTU-1119596; GO: L-glutamate biosynthetic process (GO:0097054)

Parent pathway: Amino acid biosynthesis